Base excision repair - Chromobacterium paludis
KEGG pathway chrm03410
Organism: Chromobacterium paludis (Prokaryotes > Bacteria > Betaproteobacteria > Chromobacterium)
Projected from a reference pathway through KEGG orthologs, so not all of it need apply to this organism.
Class: Genetic Information Processing > Replication and repair

[Genes]
  nth (FYK34_10690): endonuclease III [K10773; EC 3.2.2.-, 4.2.99.18]
  FYK34_17260: uracil-DNA glycosylase [K03648; EC 3.2.2.27]
  mutY (FYK34_12985): A/G-specific adenine glycosylase [K03575; EC 3.2.2.31]
  mutM (FYK34_19930): bifunctional DNA-formamidopyrimidine glycosylase/DNA-(apurinic or apyrimidinic site) lyase [K10563; EC 3.2.2.23, 4.2.99.18]
  FYK34_10315: DNA-3-methyladenine glycosylase 2 [K01247; EC 3.2.2.21]
  FYK34_18325: DNA-3-methyladenine glycosylase 2 family protein [K13529; EC 3.2.2.21]
  FYK34_04925: DNA-3-methyladenine glycosylase I [K01246; EC 3.2.2.20]
  FYK34_11650: uracil-DNA glycosylase [K21929; EC 3.2.2.27]
  xth (FYK34_14680): exodeoxyribonuclease III [K01142; EC 3.1.11.2]
  xth (FYK34_19050): exodeoxyribonuclease III [K01142; EC 3.1.11.2]
  polA (FYK34_15070): DNA polymerase I [K02335; EC 2.7.7.7]
  recJ (FYK34_06285): single-stranded-DNA-specific exonuclease RecJ [K07462; EC 3.1.-.-]
  ligA (FYK34_14200): NAD-dependent DNA ligase LigA [K01972; EC 6.5.1.2]
